Type V secretion system in Anthocerotibacter panamensis C109

Genome GCF_018389385.1 (Cyanobacteriota); 2 of 4 orthologous groups present.

- FhaC, Two-partner (type Vb) secretion system  protein, HlyB/FhaC/ShlB/HecB family (COG2831): IL331_RS08505 (WP_218082675.1, 609 aa)
- TamB, Autotransporter translocation and assembly protein TamB (COG2911): IL331_RS05045 (WP_218082031.1, 1559 aa), IL331_RS17140 (WP_218080578.1, 1551 aa)
Not found in this genome: Hia (COG5295), EstA (COG5571)
